Trehalose biosynthesis in Panacagrimonas perspica

Class: Glycan biosynthesis. Proteins placed by automatic annotation (unreviewed entries).

Member: trehalose-phosphatase (EC 3.1.3.12). Genes: DFR24_2650 (A0A4R7P3E5), DFR24_4031 (A0A4S3K6M0)
  alpha,alpha-trehalose 6-phosphate + H2O = alpha,alpha-trehalose + phosphate [RHEA:23420]
Other members. Genes: DFR24_2632 (A0A4R7P3D3)
